Pathway: O-Antigen repeat unit biosynthesis - Bifidobacterium indicum
KEGG pathway bii00542
Organism: Bifidobacterium indicum (Prokaryotes > Bacteria > Actinomycetota > Bifidobacterium)
The steps and any description are KEGG's general ones. This genome's genes are matched to them by orthology.
Class: Metabolism > Glycan biosynthesis and metabolism

Genes:
BINDI_0992: glycosyl transferase, family 4 [K02851; EC 2.7.8.33, 2.7.8.35]
